Organism: Avicennia marina
Source: MapMan bin assignment (PLAZA 5.0)

Genes assigned to this bin (3):
- MSTRG.11429
- MSTRG.23977
- MSTRG.9662

MapMan bin: Carbohydrate metabolism > nucleotide sugar biosynthesis > GDP-D-mannose biosynthesis > GDP-D-mannose pyrophosphorylase activator (KONJAC)
Identifier: 3.13.1.2
Parent bin: Carbohydrate metabolism > nucleotide sugar biosynthesis > GDP-D-mannose biosynthesis
